Pathway: Nitrogen metabolism - Mucispirillum schaedleri
KEGG pathway msch00910
Organism: Mucispirillum schaedleri (Prokaryotes > Bacteria > Deferribacterota > Mucispirillum)
The steps and any description are KEGG's general ones. This genome's genes are matched to them by orthology.
Class: Metabolism > Energy metabolism

[Reactions]
  Nitrate <=> Nitrite. Nitrite + Acceptor + H2O <=> Nitrate + Reduced acceptor (R00798, EC 1.7.99.-). Catalysed by nitrate reductase (cytochrome): napA_1 (N508_000620).
  Nitrate => Nitrite. 2 Ferrocytochrome + Nitrate <=> 2 Ferricytochrome + Nitrite + H2O (R03071, EC 1.9.6.1). Catalysed by nitrate reductase (cytochrome): napA_1.
  Nitrite => Ammonia. Ammonia + 2 H2O + 6 Ferricytochrome c <=> Nitrite + 6 Ferrocytochrome c + 6 H+ (R05712, EC 1.7.2.2). Catalysed by nitrite reductase (cytochrome c-552): nir (N508_000618).
  Ammonia => L-Glutamine. ATP + L-Glutamate + Ammonia <=> ADP + Orthophosphate + L-Glutamine (R00253, EC 6.3.1.2). Catalysed by glutamine synthetase: glnA (N508_000133).
  L-Glutamate <=> Ammonia. L-Glutamate + NADP+ + H2O <=> 2-Oxoglutarate + Ammonia + NADPH + H+ (R00248, EC 1.4.1.13, 1.4.1.4). Catalysed by glutamate dehydrogenase (NADP+): gdh (N508_002086); glutamate synthase (NADPH) large chain: gltA (N508_000132); glutamate synthase (NADPH) small chain: gltD (N508_000131).
  L-Glutamine => L-Glutamate. 2 L-Glutamate + NADP+ <=> L-Glutamine + 2-Oxoglutarate + NADPH + H+ (R00114, EC 1.4.1.13). Catalysed by glutamate synthase (NADPH) large chain: gltA; glutamate synthase (NADPH) small chain: gltD.
  CO2 => HCO3-. HCO3- + H+ <=> CO2 + H2O (R10092, EC 4.2.1.1). Catalysed by carbonic anhydrase: cynT (N508_000345).
